AGORA2 Streptococcus gallolyticus subsp gallolyticus ATCC BAA 2069: Fructose and mannose metabolism
Organism: Streptococcus gallolyticus subsp gallolyticus ATCC BAA 2069
13 reactions and 27 genes.

1. Fucokinase (FK), EC 2.7.1.52
   ATP + L-fucose -> ADP + L-Fucose 1-phosphate + proton  (cytosol)
   Genes: WP_012962092.1 or SGGBAA2069_RS06815
   MetaNetX MNXR99595

2. mannitol-1-phosphate 5-dehydrogenase (M1PD), EC 1.1.1.17
   D-Mannitol 1-phosphate + Nicotinamide adenine dinucleotide <-> D-Fructose 6-phosphate + proton + Nicotinamide adenine dinucleotide - reduced  (cytosol)
   Genes: (SGGBAA2069_RS05155 or WP_013643054.1) or (SGGBAA2069_RS05155 or WP_013643054.1)
   MetaNetX MNXR83262

3. ITP:D-fructose-6-phosphate 1-phosphotransferase (ITPF6PT)
   D-Fructose 6-phosphate + ITP(3-) <-> D-Fructose 1,6-bisphosphate + proton + IDP(3-)  (cytosol)
   Genes: SGGBAA2069_RS02620

4. Mannose-6-Phosphate Isomerase (MAN6PI), EC 5.3.1.8
   D-Mannose 6-phosphate <-> D-Fructose 6-phosphate  (cytosol)
   Genes: FOC63_RS00115 [WP_009854512.1] or SGGBAA2069_RS01090 or manA [WP_009853295.1]
   KEGG R01819; MetaNetX MNXR101382

5. UTP:D-Fructose-6-Phosphate 1-Phosphotransferase (r0191)
   D-Fructose 6-phosphate + UTP -> D-Fructose 1,6-bisphosphate + proton + UDP  (cytosol)
   Genes: SGGBAA2069_RS02620
   MetaNetX MNXR105312

6. Alpha-galactosidase (EC 3.2.1.22) (MANA4)
   Water + mannotriose (beta-1,4) <-> D-Galactose + Melibiose  (cytosol)
   Genes: WP_013642808.1 or FOC63_RS05115 [WP_009853327.1] or WP_012961355.1 or SGGBAA2069_RS01135 or SGGBAA2069_RS03015 or SGGBAA2069_RS01255
   MetaNetX MNXR79744

7. salicylaldehyde:NAD+ oxidoreductase (SCALDOR)
   Water + Nicotinamide adenine dinucleotide + Salicylaldehyde <-> 2 proton + Nicotinamide adenine dinucleotide - reduced + Salicylic acid, o-Hydroxybenzoic acid  (cytosol)
   Genes: FOC63_RS09875 [WP_009854221.1] or SGGBAA2069_RS05785

8. xylose isomerase (XYLI2), EC 5.3.1.5
   D-glucose <-> D-Fructose  (cytosol)
   Genes: FOC63_RS09755 [WP_009854197.1] or (FOC63_RS03175 [WP_009855085.1] or SGGBAA2069_RS10660)
   MetaNetX MNXR93649

9. Hexokinase (D-Fructose:ATP) (HEX7), EC 2.7.1.1, 2.7.1.4
   ATP + D-Fructose -> ADP + D-Fructose 6-phosphate + proton  (cytosol)
   Genes: scrK [WP_012962450.1] or SGGBAA2069_RS09450
   KEGG R00867; MetaNetX MNXR100614

10. Ketohexokinase (KHK), EC 2.7.1.3
   ATP + D-Fructose -> ADP + D-Fructose 1-phosphate + proton  (cytosol)
   Genes: SGGBAA2069_RS05915
   Rhea 18148; KEGG R00866; MetaNetX MNXR100936

11. D-Fructose 1-Phosphate D-Glyceraldehyde-3-Phosphate-Lyase (FBA2), EC 4.1.2.13
   D-Fructose 1-phosphate <-> Dihydroxyacetone phosphate + D-Glyceraldehyde  (cytosol)
   Genes: SGGBAA2069_RS01675
   Rhea 30854; KEGG R02568; MetaNetX MNXR99460

12. Triokinase (TRIOK), EC 2.7.1.28
   ATP + D-Glyceraldehyde -> ADP + Glyceraldehyde 3-phosphate + proton  (cytosol)
   Genes: SGGBAA2069_RS03875 or SGGBAA2069_RS11255 or WP_012962185.1 or SGGBAA2069_RS07675
   KEGG R01059; MetaNetX MNXR104940

13. UTP:D-Tagatose 6-phosphate 1-phosphotransferase (r0612)
   D-Tagatose 6-phosphate + UTP <-> proton + D-Tagatose 1,6-biphosphate + UDP  (cytosol)
   Genes: SGGBAA2069_RS02620

Genes: SGGBAA2069_RS01675, WP_012962092.1, SGGBAA2069_RS06815, scrK, SGGBAA2069_RS09450, SGGBAA2069_RS02620, SGGBAA2069_RS05915, SGGBAA2069_RS05155, WP_013643054.1, FOC63_RS00115, SGGBAA2069_RS01090, manA, WP_013642808.1, FOC63_RS05115, WP_012961355.1, SGGBAA2069_RS01135, SGGBAA2069_RS03015, SGGBAA2069_RS01255, FOC63_RS09875, SGGBAA2069_RS05785, SGGBAA2069_RS03875, SGGBAA2069_RS11255, WP_012962185.1, SGGBAA2069_RS07675, FOC63_RS09755, FOC63_RS03175, SGGBAA2069_RS10660